Organism: Olea europaea
Source: MapMan bin assignment (PLAZA 5.0)

Genes assigned to this bin (3):
- Oeu057515.1
- Oeu060955.2
- Oeu025836.1

MapMan bin: Cell cycle organisation > DNA replication > preinitiation > helicase auxiliary factor (CDT1)
Identifier: 13.2.1.3
Parent bin: Cell cycle organisation > DNA replication > preinitiation
